10 > 4 > 2 > 1 > 1 > 3
Solanum tuberosum, MapMan bin assignment (Mercator4 v7, UniTato)

Identifier: 10.4.2.1.1.3
Parent bin: Phytohormone action > cytokinin > perception and signal transduction > histidine-aspartate phosphorelay signal transduction > hybrid histidine kinase activities

Genes assigned to this bin (1):
- Soltu.DM.08G018330
